5-aminoimidazole ribonucleotide biosynthesis I

Organism: Prunus avium
Source: SweetcherryCyc enzyme list, placed on PMN pathways by enzyme name (computationally predicted pathway/genome database)

Reaction steps:
1. 5-phospho-α-D-ribose 1-diphosphate + L-glutamine + H2O => 5-phospho-β-D-ribosylamine + diphosphate + L-glutamate (EC 2.4.2.14; PRPPAMIDOTRANS-RXN)
   enzyme: amidophosphoribosyltransferase, encoded by PAV_SC0000175.1_G030.1.MK
2. 5-phospho-β-D-ribosylamine + ATP + glycine => H+ + ADP + phosphate + N1-(5-phospho-β-D-ribosyl)glycinamide (EC 6.3.4.13; GLYRIBONUCSYN-RXN)
   no enzyme is linked to this step in the database
3. an N10-formyltetrahydrofolate + N1-(5-phospho-β-D-ribosyl)glycinamide => a tetrahydrofolate + N2-formyl-N1-(5-phospho-β-D-ribosyl)glycinamide + H+ (EC 2.1.2.2; GART-RXN)
   enzyme: phosphoribosylglycinamide formyltransferase, encoded by PAV_SC0001084.1_G280.1.MK
4. ATP + N2-formyl-N1-(5-phospho-β-D-ribosyl)glycinamide + L-glutamine + H2O => H+ + L-glutamate + ADP + phosphate + 2-(formamido)-N1-(5-phospho-β-D-ribosyl)acetamidine (EC 6.3.5.3; FGAMSYN-RXN)
   enzyme: phosphoribosylformylglycinamide synthetase, encoded by PAV_SC0002327.1_G720.1.MK, PAV_SC0004383.1_G020.1.MK
5. ATP + 2-(formamido)-N1-(5-phospho-β-D-ribosyl)acetamidine => H+ + ADP + phosphate + 5-amino-1-(5-phospho-β-D-ribosyl)imidazole (EC 6.3.3.1; AIRS-RXN)
   enzyme: phosphoribosylformylglycinamide cyclo-ligase, encoded by PAV_SC0000257.1_G940.1.MK

Genes (5): PAV_SC0000175.1_G030.1.MK, PAV_SC0001084.1_G280.1.MK, PAV_SC0002327.1_G720.1.MK, PAV_SC0004383.1_G020.1.MK, PUR5

Identifier: PWY-6121
Pathway class: 5-Aminoimidazole Ribonucleotide Biosynthesis
Part of: superpathway of purine nucleotides de novo biosynthesis I
Linked pathways: glycine -> glycine biosynthesis I; 5-amino-1-(5-phospho-β-D-ribosyl)imidazole -> inosine-5'-phosphate biosynthesis I
Evidence in the reference record: experimental

Summary (from the reference record of this pathway):
5-amino-1-(5-phospho-β-D-ribosyl)imidazole (AIR) is a key intermediate in the biosynthesis of purine nocleotides and thiamine. It is synthesized from 5-phospho-α-D-ribose 1-diphosphate (PRPP) in 5 steps, catalyzed by the enzymes amidophosphoribosyl transferase, phosphoribosylamine-glycine ligase, phosphoribosylglycinamide formyltransferase, phosphoribosylformylglycinamide synthetase and phosphoribosylformylglycinamide cyclo-ligase. The pathway is highly conserved among organisms, but its regulation and the organization of the genes encoding the enzymes vary. Regulation of the pathway has been well studied in microbes such as Escherichia coli, Bacillus subtilis and Saccharomyces cerevisiae, but little is known about its regulation in higher eukaryotes [PMID 8938402]. Some organisms, such as the mycoplasmas, do not biosynthesize purine and pyrimidine bases de novo and must rely on salvage pathways [PMID 11737647].
